Target: Ppfia1
Organism: Mus musculus (translated from human by orthology)
Identifier: B2RXW8

Regulation collected from pathway and interaction resources:
1. Atm (Serine-protein kinase ATM) acts on Ppfia1 [SPIKE; PMID 17525332]
2. Cdk5 (Cyclin-dependent kinase 5) acts on Ppfia1 [PhosphoSite, REACH; PMID 28760951]
3. Foxp3 (Forkhead box protein P3) regulates transcription of Ppfia1 [HTRIdb; PMID 20554955]
4. Phosphorylation at Thr700 by Cdk5 [PhosphoSite, REACH; PMID 28760951]
5. Binding partners, no direction known: Agtpbp1 [HPRD, SPIKE; PMID 16713569]; Dtnb [HINT, IntAct; PMID 33961781, 25416956, 29892012, 31515488]; Erc2 [HPRD, Lit-BM-17; PMID 12923177]; Git1 [Adhesome, HINT, HPRD, Lit-BM-17, SPIKE, Wang; PMID 12629171, 12923177, 16713569]; Mbip [HPRD, IntAct, SPIKE; PMID 16189514, 19060904, 16713569]; Ncoa2 [HPRD, SPIKE; PMID 11931740, 16713569]; Ppfia1 [BioGRID, HINT, HPRD; PMID 22072677, 9624153]; Ppfia2 [HPRD, SPIKE; PMID 9624153, 16713569]; Ppfia3 [HPRD, SPIKE; PMID 9624153, 16713569]; Ppfibp1 [HPRD, SPIKE; PMID 9624153, 16713569]; Ppfibp2 [HPRD, SPIKE; PMID 9624153, 16713569]; Ppp2ca [Adhesome, HINT; PMID 18782753, 19156129, 26496610, 27880917, 28330616, 35271311]; Ppp2r5d [HINT, HPRD, InnateDB, IntAct, SPIKE; PMID 26496610, 16189514, 29892012, 16713569]; Ptprd [HINT, HPRD, Lit-BM-17, SPIKE; PMID 8524829, 9624153, 16713569]; Ptprs [HINT, HPRD, Lit-BM-17, SPIKE; PMID 8524829, 9624153, 16713569]; Stk11 [Cui2007, Wang]; Tnnt1 [HPRD, SPIKE; PMID 16189514, 16713569]; Ywhag [HINT, HPRD; PMID 33961781, 35271311, 15324660]